One subsystem of AGORA2 Butyricicoccus pullicaecorum 1 2, a genome-scale metabolic model of Butyricicoccus pullicaecorum 1 2, version 2.01: 5 reactions and 10 genes.

1. Glycoaldehyde:CO2 ligase, EC 4.1.1.40
   Carbon dioxide + glycolaldehyde -> proton + 3-hydroxypyruvate  (cytosol)
   Genes: g.31101.CDS.40 or g.31101.CDS.308

2. hydroxypyruvate isomerase, EC 5.3.1.22
   3-hydroxypyruvate <-> 2-Hydroxy-3-oxopropanoate  (cytosol)
   Genes: g.31101.CDS.457 or g.31101.CDS.988 or g.31101.CDS.2491

3. Glycerate Kinase, EC 2.7.1.165, 2.7.1.31
   ATP + D-glycerate -> D-Glycerate 2-phosphate + ADP + proton  (cytosol)
   Genes: g.31101.CDS.2151

4. Phosphoglycolate Phosphatase, EC 3.1.3.18
   2-phosphonatoglycolate(3-) + Water -> glycolate + hydrogenphosphate  (cytosol)
   Genes: g.31101.CDS.1597 or g.31101.CDS.2921

5. L(+)-tartrate dehydratase, EC 4.2.1.32
   L-tartrate -> Water + Oxaloacetate  (cytosol)
   Genes: g.31101.CDS.1381 or g.31101.CDS.1380

Subsystem: Glyoxylate and dicarboxylate metabolism